Pathway: Valine, leucine and isoleucine biosynthesis - Dipodomys ordii (Ord's kangaroo rat)
KEGG pathway dord00290
Organism: Dipodomys ordii (Ord's kangaroo rat) (Eukaryotes > Animals > Mammals > Rodents)
Projected from a reference pathway through KEGG orthologs, so not all of it need apply to this organism.
Class: Metabolism > Amino acid metabolism

[Reactions]
* 3-Methyl-2-oxobutanoic acid => L-Valine. L-Valine + 2-Oxoglutarate <=> 3-Methyl-2-oxobutanoic acid + L-Glutamate (R01214, EC 2.6.1.42). Catalysed by branched-chain amino acid aminotransferase: Bcat1 (105992254), Bcat2 (105994394).
* (S)-3-Methyl-2-oxopentanoic acid => L-Isoleucine. L-Isoleucine + 2-Oxoglutarate <=> (S)-3-Methyl-2-oxopentanoic acid + L-Glutamate (R02199, EC 2.6.1.42). Catalysed by branched-chain amino acid aminotransferase: Bcat1, Bcat2.
* L-Threonine => 2-Oxobutanoate. L-Threonine <=> 2-Oxobutanoate + Ammonia (R00996, EC 4.3.1.19). Catalysed by L-serine/L-threonine ammonia-lyase: Sds (105984252).
* L-Leucine <=> 4-Methyl-2-oxopentanoate. L-Leucine + 2-Oxoglutarate <=> 4-Methyl-2-oxopentanoate + L-Glutamate (R01090, EC 2.6.1.42). Catalysed by branched-chain amino acid aminotransferase: Bcat1, Bcat2.

[Compounds on the reference map, across all species]
Pyruvate; Acetyl-CoA; 2-Oxobutanoate; L-Leucine; 3-Methyl-2-oxobutanoic acid; L-Valine; L-Threonine; 4-Methyl-2-oxopentanoate; L-Isoleucine; (S)-3-Methyl-2-oxopentanoic acid; 2-Methylmaleate; alpha-Isopropylmalate; (R)-2-Methylmalate; 2-Isopropylmaleate; 3-Hydroxy-3-methyl-2-oxobutanoic acid; (2S)-2-Isopropyl-3-oxosuccinate; (R)-2,3-Dihydroxy-3-methylbutanoate; (2R,3S)-3-Isopropylmalate; (S)-2-Aceto-2-hydroxybutanoate; (R)-2,3-Dihydroxy-3-methylpentanoate; (S)-2-Acetolactate; D-erythro-3-Methylmalate; (R)-3-Hydroxy-3-methyl-2-oxopentanoate

[Related pathways]
* Glycine, serine and threonine metabolism; Valine, leucine and isoleucine degradation; Pyruvate metabolism
